EMBL GEMs Nocardia acidivorans NBRC 108247: Murein Biosynthesis
Organism: Nocardia acidivorans NBRC 108247
10 reactions and 4 genes.
The model file names no subsystems; reactions are grouped by the subsystem or pathway that their identifiers have in BiGG, VMH, KEGG or MetaCyc, so a group may be only a fragment of its pathway.

- 2 Undecaprenyl-diphospho-N-acetylmuramoyl-(N-acetylglucosamine)-L-ala-D-glu-meso-2,6-diaminopimeloyl-D-ala-D-ala [cytosol] => 2 H+ [cytosol] + 2 Undecaprenyl diphosphate [cytosol] + Two linked disacharide pentapeptide murein units (uncrosslinked, middle of chain) [periplasm]. Murein polymerizing transglycosylase, encoded by WP_084514587.1.
- Two linked disacharide pentapeptide murein units (uncrosslinked, middle of chain) => D-Alanine + Two disacharide linked murein units, pentapeptide crosslinked tetrapeptide (A2pm->D-ala) (middle of chain) in the periplasm. Murein crosslinking transpeptidase 1A:(A2pm->D-ala) (periplasm), encoded by WP_067567963.1 or WP_067573234.1.
- Two linked disacharide pentapeptide murein units (uncrosslinked, middle of chain) => D-Alanyl-D-alanine + Two disacharide linked murein units, pentapeptide corsslinked tripeptide (A2pm->A2pm) (middle of chain) in the periplasm. Murein crosslinking transpeptidase 1B:(A2pm->A2pm) (periplasm), encoded by WP_067567963.1 or WP_067573234.1.
- H2O + Two disacharide linked murein units, pentapeptide corsslinked tripeptide (A2pm->A2pm) (middle of chain) => D-Alanyl-D-alanine + Two disacharide linked murein units, tripeptide crosslinked tripeptide (A2pm->A2pm) (middle of chain) in the periplasm. Murein L,D-carboxypeptidase (murein5px3p) (periplasm) (EC 3.4.17.13), no gene assigned.
- H2O + Two linked disacharide pentapeptide murein units (uncrosslinked, middle of chain) => D-Alanine + Two linked disacharide pentapeptide and tetrapeptide murein units (uncrosslinked, middle of chain) in the periplasm. Murein D,D-carboxypeptidase (murein5p5p) (periplasm) (EC 3.4.16.4), encoded by WP_084515358.1.
- H2O + Two linked disacharide pentapeptide and tetrapeptide murein units (uncrosslinked, middle of chain) => D-Alanine + Two linked disacharide tetrapeptide murein units (uncrosslinked, middle of chain) in the periplasm. Murein D,D-carboxypeptidase (murein5p4p) (periplasm) (EC 3.4.16.4), encoded by WP_084515358.1.
- H2O + Two linked disacharide tetrapeptide murein units (uncrosslinked, middle of chain) => D-Alanine + Two linked disacharide tetrapeptide and tripeptide murein units (uncrosslinked, middle of chain) in the periplasm. Murein L,D-carboxypeptidase (murein4p4p) (periplasm) (EC 3.4.17.13), no gene assigned.
- Undecaprenyl-diphospho-N-acetylmuramoyl-(N-acetylglucosamine)-L-ala-D-glu-meso-2,6-diaminopimeloyl-D-ala-D-ala [cytosol] + Two linked disacharide pentapeptide murein units (uncrosslinked, middle of chain) [periplasm] => H+ [cytosol] + Undecaprenyl diphosphate [cytosol] + Three linked disacharide pentapeptide murein units (uncrosslinked, middle of chain) [periplasm]. Murein polymerizing transglycosylase 2 (three linked units), no gene assigned.
- Three linked disacharide pentapeptide murein units (uncrosslinked, middle of chain) => 2 D-Alanine + Three disacharide linked murein units (pentapeptide crosslinked tetrapeptide (A2pm->D-ala) tetrapeptide corsslinked tetrapeptide (A2pm->D-ala)) (middle of chain) in the periplasm. Murein crosslinking transpeptidase 1A:(A2pm->D-ala) (periplasm), encoded by WP_067567963.1 or WP_067573234.1.
- H2O + Three disacharide linked murein units (pentapeptide crosslinked tetrapeptide (A2pm->D-ala) tetrapeptide corsslinked tetrapeptide (A2pm->D-ala)) (middle of chain) => D-Alanine + Three disacharide linked murein units (tetrapeptide crosslinked tetrapeptide (A2pm->D-ala) & tetrapeptide corsslinked tetrapeptide (A2pm->D-ala)) (middle of chain) in the periplasm. Murein D,D-carboxypeptidase (murein5px4px4p) (periplasm) (EC 3.4.16.4), encoded by WP_084515358.1.